Organism: Snuella sedimenti. Proteins placed by automatic annotation (unreviewed entries).

Sub-pathway: L-homocysteine from O-succinyl-L-homoserine
Step 1 of 1. Genes: metZ (JF259_00790, A0A8J7LXE4)
  O-succinyl-L-homoserine + hydrogen sulfide = L-homocysteine + succinate [RHEA:27826]

Sub-pathway: L-homoserine from L-aspartate
Step 1 of 3: aspartate kinase (EC 2.7.2.4). Genes: JF259_01645 (A0A8J7IEQ2), JF259_05825 (A0A8J7IMY1)
  L-aspartate + ATP = 4-phospho-L-aspartate + ADP [RHEA:23776]
Step 1 of 3: aspartate kinase (EC 2.7.2.4); homoserine dehydrogenase (EC 1.1.1.3). Genes: thrA (JF259_00795, A0A8J7ILI7), thrA (JF259_15045, A0A8J7JDW0)
  L-aspartate + ATP = 4-phospho-L-aspartate + ADP [RHEA:23776]
  L-homoserine + NAD(+) = L-aspartate 4-semialdehyde + NADH + H(+) [RHEA:15757]
  L-homoserine + NADP(+) = L-aspartate 4-semialdehyde + NADPH + H(+) [RHEA:15761]
Step 2 of 3: aspartate-semialdehyde dehydrogenase (EC 1.2.1.11). Genes: asd (JF259_15490, A0A8J7IJP5)
  L-aspartate 4-semialdehyde + phosphate + NADP(+) = 4-phospho-L-aspartate + NADPH + H(+) [RHEA:24284]

Sub-pathway: L-methionine from L-homocysteine (MetE route)
Step 1 of 1: 5-methyltetrahydropteroyltriglutamate--homocysteine S-methyltransferase (EC 2.1.1.14). Genes: metE (JF259_10325, A0A8J7LTK6)
  5-methyltetrahydropteroyltri-L-glutamate + L-homocysteine = tetrahydropteroyltri-L-glutamate + L-methionine [RHEA:21196]

Sub-pathway: L-methionine from L-homocysteine (MetH route)
Step 1 of 1: methionine synthase (EC 2.1.1.13). Genes: metH (JF259_00700, A0A8J7J205)
  (6S)-5-methyl-5,6,7,8-tetrahydrofolate + L-homocysteine = (6S)-5,6,7,8-tetrahydrofolate + L-methionine [RHEA:11172]

Pathway: L-methionine biosynthesis via de novo pathway (amino-acid biosynthesis) in Snuella sedimenti.
